Organism: Marchantia polymorpha
Source: MapMan bin assignment (PLAZA 5.0)

Genes assigned to this bin (1):
- Mapoly0074s0056

MapMan bin: Protein biosynthesis > organelle machinery > mitochondrial ribosome > large ribosomal subunit proteome > component mtRPL9
Identifier: 17.7.1.1.9
Parent bin: Protein biosynthesis > organelle machinery > mitochondrial ribosome > large ribosomal subunit proteome
